DUMP biosynthesis in Metschnikowia aff. pulcherrima

Class: Pyrimidine metabolism. Proteins placed by automatic annotation (unreviewed entries).

Sub-pathway: dUMP from dCTP (dUTP route)
Step 2 of 2: dUTP diphosphatase (EC 3.6.1.23). Genes: MPUL0B11940 (METSCH_B11940, A0A4P6XL45)
  dUTP + H2O = dUMP + diphosphate + H(+) [RHEA:10248]
